One subsystem of EMBL GEMs Buchnera aphidicola Diuraphis noxia, a genome-scale metabolic model of Buchnera aphidicola Diuraphis noxia: 9 reactions.
The model file names no subsystems; reactions are grouped by the subsystem or pathway that their identifiers have in BiGG, VMH, KEGG or MetaCyc, so a group may be only a fragment of its pathway.

1. FASm220
   3 H+ + (S)-Methylmalonyl-CoA + 2 NADPH + Arachidic acid -> CO2 + CoA + H2O + 2 NADP+ + Methyl behenic acid  (cytosol)

2. FASm240
   3 H+ + (S)-Methylmalonyl-CoA + 2 NADPH + Methyl behenic acid -> CO2 + CoA + H2O + 2 NADP+ + Dimethyl lignoceric acid  (cytosol)

3. FASm260
   3 H+ + (S)-Methylmalonyl-CoA + 2 NADPH + Dimethyl lignoceric acid -> CO2 + CoA + H2O + 2 NADP+ + Tri-methyl hexacosanoate  (cytosol)

4. FASm280
   3 H+ + (S)-Methylmalonyl-CoA + 2 NADPH + Tri-methyl hexacosanoate -> CO2 + CoA + H2O + 2 NADP+ + Tetra-methyl octacosanoate  (cytosol)

5. PDIMAS
   2 H+ + 2 Tetra-methyl octacosanoate + Phthiocerol A -> 2 H2O + Phthiocerol dimycocerosate A (Mtb)  (cytosol)

6. PREPTHS
   14 H+ + 2 Malonyl-CoA + 2 (S)-Methylmalonyl-CoA + 10 NADPH + Eicosanoyl-ACP (n-C20:0) -> 2 CO2 + 4 CoA + 5 H2O + 10 NADP+ + Phthiocerol precursor bound ACP  (cytosol)

7. PREPHACPH
   H2O + Phthiocerol precursor bound ACP -> Acyl carrier protein + H+ + Phthiocerol precursor  (cytosol)

8. PHTHDLS
   H+ + Phthiocerol precursor -> CO2 + Phthiodolone  (cytosol)

9. PHTHS
   S-Adenosyl-L-methionine + NADPH + Phthiodolone -> S-Adenosyl-L-homocysteine + NADP+ + Phthiocerol A  (cytosol)

Subsystem: Membrane Metabolism